EIF5A hypusination in Halopenitus malekzadehii

Class: Protein modification. Proteins placed by automatic annotation (unreviewed entries).

Member: deoxyhypusine synthase (EC 2.5.1.46). Genes: dys (SAMN05192561_10875, A0A1H6J685)
  [eIF5A protein]-L-lysine + spermidine = [eIF5A protein]-deoxyhypusine + propane-1,3-diamine [RHEA:33299]
